A KEGG organism pathway
Organism: Faucicola osloensis (Prokaryotes > Bacteria > other Gammaproteobacteria > Faucicola)
Genes are placed on KEGG's reference pathway by orthology. The organism may not use every step.

Reactions:
* D-Glucose 1-phosphate => dTDP-glucose. dTTP + D-Glucose 1-phosphate <=> Diphosphate + dTDP-glucose (R02328, EC 2.7.7.24). Catalysed by glucose-1-phosphate thymidylyltransferase: AXE82_01940.
* dTDP-glucose => dTDP-4-oxo-6-deoxy-D-glucose. dTDP-glucose <=> dTDP-4-oxo-6-deoxy-D-glucose + H2O (R06513, EC 4.2.1.46). Catalysed by dTDP-glucose 4,6-dehydratase: AXE82_01950.

Compounds on the reference map, across all species:
D-Glucose 1-phosphate; dTDP-glucose; dTDP-4-amino-4,6-dideoxy-D-glucose; Acarbose; dTDP-4-oxo-6-deoxy-D-glucose; Validamycin A; 2-epi-5-epi-Valiolone; 2-epi-5-epi-Valiolone 7-phosphate; 5-epi-Valiolone 7-phosphate; 5-epi-Valiolone; 2-Keto-5-epi-valiolone; Valienone; Valienone 7-phosphate; Salbostatin; Cetoniacytone A; Validoxylamine A; alpha-D-Sedoheptulopyranose 7-phosphate; Acarbose 7IV-phosphate; 5-epi-Valiolol 7-phosphate; 1-epi-Valienol 7-phosphate; 1,7-Diphospho-1-epi-valienol; NDP-1-epi-valienol 7-phosphate; dTDP-acarviose-7-phosphate; 1-epi-Valienol 1-phosphate; NDP-1-epi-valienol; Salbostatin 6'-phosphate; Validamine 7-phosphate; Validone 7-phosphate; Validoxylamine A 7'-phosphate; 2-Amino-5-epi-valiolone; 2-Aminovalienone; Cetoniacytone B; Validamycin B; Valienol 1-phosphate; GDP-valienol; Valienol 7-phosphate

The pathway described above: Acarbose and validamycin biosynthesis - Faucicola osloensis
KEGG pathway mos00525
Class: Metabolism > Biosynthesis of other secondary metabolites

Related pathways:
* Pentose phosphate pathway; Amino sugar and nucleotide sugar metabolism
